A KEGG organism pathway
Organism: Alloscardovia omnicolens AN1009
The steps and any description are KEGG's general ones. This genome's genes are matched to them by orthology.
Only part of this genome's gene assignments is listed here.

Reactions:
* Phosphoenolpyruvate => Pyruvate. ATP + Pyruvate <=> ADP + Phosphoenolpyruvate (R00200, EC 2.7.1.40). Catalysed by pyruvate kinase: pyk (ABXS68_05295).
* Phosphoenolpyruvate => Pyruvate. Nucleoside triphosphate + Pyruvate <=> NDP + Phosphoenolpyruvate (R02320, EC 2.7.1.40). Catalysed by pyruvate kinase: pyk.
* Acetaldehyde <=> Acetyl-CoA. Acetaldehyde + CoA + NAD+ <=> Acetyl-CoA + NADH + H+ (R00228, EC 1.2.1.10). Catalysed by acetaldehyde dehydrogenase / alcohol dehydrogenase: adhE (ABXS68_02695).
* Ethanol <=> Acetaldehyde. Ethanol + NAD+ <=> Acetaldehyde + NADH + H+ (R00754, EC 1.1.1.1). Catalysed by acetaldehyde dehydrogenase / alcohol dehydrogenase: adhE.

The pathway described above: Pyruvate metabolism - Alloscardovia omnicolens AN1009
KEGG pathway aom00620
Class: Metabolism > Carbohydrate metabolism
